Organism: Tarenaya hassleriana
Source: MapMan bin assignment (PLAZA 5.0)

Genes assigned to this bin (36):
THA.LOC104799585, THA.LOC104800224, THA.LOC104800769, THA.LOC104806308, THA.LOC104806925, THA.LOC104807699, THA.LOC104808283, THA.LOC104810126, THA.LOC104810309, THA.LOC104810694, THA.LOC104810962, THA.LOC104811450, THA.LOC104811519, THA.LOC104813164, THA.LOC104813745, THA.LOC104813764, THA.LOC104813919, THA.LOC104814030, THA.LOC104815814, THA.LOC104816066, THA.LOC104816339, THA.LOC104816528, THA.LOC104817377, THA.LOC104819000, THA.LOC104819228,
THA.LOC104819341, THA.LOC104819821, THA.LOC104822685, THA.LOC104822686, THA.LOC104823018, THA.LOC104823274, THA.LOC104823484, THA.LOC104824745, THA.LOC104826904, THA.LOC104827034, THA.LOC104827078

MapMan bin: Enzyme classification > EC_1 oxidoreductases > EC_1.10 oxidoreductase acting on diphenol or related substance as donor
Identifier: 50.1.10
Parent bin: Enzyme classification > EC_1 oxidoreductases
